Ether lipid metabolism - Halomonas chromatireducens
KEGG pathway hco00565
Organism: Halomonas chromatireducens (Prokaryotes > Bacteria > other Gammaproteobacteria > Halomonas)
Genes are placed on KEGG's reference pathway by orthology. The organism may not use every step.
Class: Metabolism > Lipid metabolism

Reactions
- O-1-Alk-1-enyl-2-acyl-sn-glycero-3-phosphoethanolamine => 1-(1-Alkenyl)-sn-glycero-3-phosphoethanolamine. O-1-Alk-1-enyl-2-acyl-sn-glycero-3-phosphoethanolamine + H2O <=> 1-(1-Alkenyl)-sn-glycero-3-phosphoethanolamine + Carboxylate (R07379, EC 3.1.1.4). Catalysed by phospholipase A1/A2: pldA (LOKO_02630).
- 1-Radyl-2-acyl-sn-glycero-3-phosphocholine => 1-Organyl-2-lyso-sn-glycero-3-phosphocholine. 1-Radyl-2-acyl-sn-glycero-3-phosphocholine + H2O <=> 1-Organyl-2-lyso-sn-glycero-3-phosphocholine + Carboxylate (R07387, EC 3.1.1.4). Catalysed by phospholipase A1/A2: pldA.
